Organism: Canis lupus familiaris

Receptors in cell-cell communication lists:
1. LGR4: listed by ConnectomeDB2025; inferred from the human pair; PMID 27064449
2. TNFRSF11A: listed by ConnectomeDB2025; inferred from the human pair; PMID 11581298, 9367155

Ligand: TNFSF11